L-methionine biosynthesis via salvage pathway in Rheinheimera lutimaris

Class: Amino-acid biosynthesis. Proteins placed by automatic annotation (unreviewed entries).

Sub-pathway: S-methyl-5-thio-alpha-D-ribose 1-phosphate from S-methyl-5'-thioadenosine (hydrolase route)
Step 1 of 2: adenosylhomocysteine nucleosidase (EC 3.2.2.9); methylthioadenosine nucleosidase (EC 3.2.2.16). Genes: mtnN (HRH59_18395, A0A7Y5AUW9)
  S-methyl-5'-thioadenosine + H2O = 5-(methylsulfanyl)-D-ribose + adenine [RHEA:13617]
  5'-deoxyadenosine + H2O = 5-deoxy-D-ribose + adenine [RHEA:29859]
  S-adenosyl-L-homocysteine + H2O = S-(5-deoxy-D-ribos-5-yl)-L-homocysteine + adenine [RHEA:17805]
Step 2 of 2: S-methyl-5-thioribose kinase (EC 2.7.1.100). Genes: mtnK (HRH59_14225, A0A7Y5ASH3)
  5-(methylsulfanyl)-D-ribose + ATP = 5-(methylsulfanyl)-alpha-D-ribose 1-phosphate + ADP + H(+) [RHEA:22312]

Sub-pathway: L-methionine from S-methyl-5-thio-alpha-D-ribose 1-phosphate
Step 1 of 6: S-methyl-5-thioribose-1-phosphate isomerase (EC 5.3.1.23). Genes: mtnA (HRH59_14230, A0A7Y5ASG1)
  5-(methylsulfanyl)-alpha-D-ribose 1-phosphate = 5-(methylsulfanyl)-D-ribulose 1-phosphate [RHEA:19989]
  5-deoxy-alpha-D-ribose 1-phosphate = 5-deoxy-D-ribulose 1-phosphate [RHEA:61296]
Step 2 of 6: methylthioribulose 1-phosphate dehydratase (EC 4.2.1.109). Genes: mtnB (HRH59_14275, A0A7Y5ATM2)
  5-(methylsulfanyl)-D-ribulose 1-phosphate = 5-methylsulfanyl-2,3-dioxopentyl phosphate + H2O [RHEA:15549]
Step 3 of 6: acireductone synthase (EC 3.1.3.77). Genes: mtnC (HRH59_14270, A0A7Y5ATM4)
  5-methylsulfanyl-2,3-dioxopentyl phosphate + H2O = 1,2-dihydroxy-5-(methylsulfanyl)pent-1-en-3-one + phosphate [RHEA:21700]
Step 5 of 6: acireductone dioxygenase (Fe(2+)-requiring) (EC 1.13.11.54); acireductone dioxygenase (Ni(2+)-requiring) (EC 1.13.11.53). Genes: mtnD (HRH59_14265, A0A7Y5ASX7)
  1,2-dihydroxy-5-(methylsulfanyl)pent-1-en-3-one + O2 = 4-methylsulfanyl-2-oxobutanoate + formate + 2 H(+) [RHEA:24504]
  1,2-dihydroxy-5-(methylsulfanyl)pent-1-en-3-one + O2 = 3-(methylsulfanyl)propanoate + CO + formate + 2 H(+) [RHEA:14161]
